MapMan bin: Lipid metabolism > fatty acid biosynthesis > endoplasmic reticulum-localized fatty acid elongase (FAE) system > fatty acid elongation complex > 3-hydroxyacyl-CoA dehydratase (HCD)
Species: Panicum hallii
Database: MapMan bin assignment (PLAZA 5.0)
Identifier: 5.1.6.1.2
Parent bin: Lipid metabolism > fatty acid biosynthesis > endoplasmic reticulum-localized fatty acid elongase (FAE) system > fatty acid elongation complex

Genes assigned to this bin (3):
- Pahal.5G474100
- Pahal.5G474400
- Pahal.5G474500
